Organism: Arabidopsis thaliana
Source: MapMan bin assignment (PLAZA 5.0)

Genes assigned to this bin (2):
- AT2G14870 (RNA-binding (RRM/RBD/RNP motifs) family protein)
- AT5G12190 (RNA-binding (RRM/RBD/RNP motifs) family protein)

MapMan bin: RNA processing > pre-mRNA splicing > U2-type-intron-specific major spliceosome > U2 small nuclear ribonucleoprotein particle (snRNP) > splicing factor 3B complex > component SF3B6
Identifier: 16.2.1.2.4.6
Parent bin: RNA processing > pre-mRNA splicing > U2-type-intron-specific major spliceosome > U2 small nuclear ribonucleoprotein particle (snRNP) > splicing factor 3B complex
